MapMan bin: RNA processing > messenger ribonucleoparticle (mRNP) export > TREX/THO mRNP trafficking complex > UAP56-associated mRNA export factor (MOS11)
Species: Tripterygium wilfordii
Database: MapMan bin assignment (PLAZA 5.0)
Identifier: 16.10.1.4
Parent bin: RNA processing > messenger ribonucleoparticle (mRNP) export > TREX/THO mRNP trafficking complex

Genes assigned to this bin (2):
- TWI53G1272
- TWI74G1466
